umbelliferone biosynthesis

Organism: Zea mays CML103
Source: MaizeGDB_E2P2_CML103 E2P2 pathway table (computationally predicted pathway/genome database)

Identifier: PWY-6982
Pathway class: Coumarins Biosynthesis
Linked pathways: 4-coumarate -> phenylpropanoid biosynthesis, initial reactions
Evidence in the reference record: computational

Summary (from the reference record of this pathway):
Umbelliferone is a coumarin found in all higher plants and an important intermediate in the synthesis of more complex derivatives, such as poly-hydroxylated/methoxylated/prenylated coumarins, furanocoumarins and pyranocoumarins. Early tracer experiments performed with Anthoxanthum nitens (vanilla grass) and Melilotus officinalis [PMID 13805037] and with Lavandula angustifolia (lavender) [PMID 13873722] showed that cinnamate is incorporated into coumarin and 7-hydroxycoumarins and that para-hydroxylation was a prerequisite for ortho-hydroxylation. These observations lead to proposing that umbelliferone is formed after the ortho-hydroxylation of 4-coumarate that leads to synthesis of 2,4-dihydroxycinnamate, and that the latter is subsequently transformed into umbelliferone by the spontaneous closure of the lactone ring, which occurs under acidic or neutral conditions (reviewed in ). 4-coumaroyl 2'-hydroxylase, a 2-oxoglutarate-dependent dioxygenase enzyme that catalyzes this hydroxylation, was identified much later from the common rue, Ruta graveolens [PMID 22168819]. The purified enzyme could not accept 4-coumarate, but catalyzed the hydroxylation of the activated form 4-coumaroyl-CoA, producing 2,4-dihydroxycinnamate which undergoes spontaneous lactonization to form umbelliferone. The same enzyme can also hydroxylate 6'-hydroxyferuloyl-CoA, forming 6'-hydroxyferuloyl-CoA that lactonizes spontaneously to form scopoletin [PMID 22168819] (see scopoletin biosynthesis). and

Steps:
1. 4-coumarate + coenzyme A + ATP => (E)-4-coumaroyl-CoA + AMP + diphosphate (EC 6.2.1.12; 4-COUMARATE--COA-LIGASE-RXN)
   enzyme: 4-coumarate--CoA ligase, encoded by Zm00021ab002370, Zm00021ab004560, Zm00021ab040760, Zm00021ab083910, Zm00021ab111130, Zm00021ab180450, Zm00021ab190520, Zm00021ab236580, Zm00021ab303290, Zm00021ab395530, Zm00021ab410440
2. (E)-4-coumaroyl-CoA + 2-oxoglutarate + dioxygen => 2,4-dihydroxycinnamoyl-CoA + succinate + CO2 (EC 1.14.11; RXN-12963)
   no enzyme is linked to this step in the database
3. 2,4-dihydroxycinnamoyl-CoA => umbelliferone + coenzyme A (RXN-12965; spontaneous)

Genes (11): Zm00021ab002370, Zm00021ab004560, Zm00021ab040760, Zm00021ab083910, Zm00021ab111130, Zm00021ab180450, Zm00021ab190520, Zm00021ab236580, Zm00021ab303290, Zm00021ab395530, Zm00021ab410440
